Organism: Sorghum bicolor
Source: MapMan bin assignment (PLAZA 5.0)

Component cpTatC (1):
LOC8056864

Component Tha4 (1):
Sobic.001G161300

Component HCF106 (1):
LOC8072006

MapMan bin: Protein translocation > chloroplast > thylakoid membrane Tat translocation system
Identifier: 23.1.6
Parent bin: Protein translocation > chloroplast
Child terms with annotated genes: Protein translocation > chloroplast > thylakoid membrane Tat translocation system > component cpTatC (1); Protein translocation > chloroplast > thylakoid membrane Tat translocation system > component Tha4 (1); Protein translocation > chloroplast > thylakoid membrane Tat translocation system > component HCF106 (1)
